A KEGG organism pathway
Organism: Amphiura filiformis (Eukaryotes > Animals > other Deuterostomes > Echinoderms)
Genes are placed on KEGG's reference pathway by orthology. The organism may not use every step.
Only part of this genome's gene assignments is listed here.

## Reaction sequence 1 (genes listed for only part of it)
Step 1: Lactosylceramide => GM3. Reaction R05937.
Step 2: GM3 => GD3. CMP-N-acetylneuraminate + GM3 <=> CMP + GD3 (R05940, EC 2.4.3.8). Catalysed by alpha-N-acetylneuraminate alpha-2,8-sialyltransferase (sialyltransferase 8A): 140147871.
Step 3: GD3 => GT3. CMP-N-acetylneuraminate + GD3 <=> CMP + GT3 (R05947, EC 2.4.3.8). Catalysed by alpha-N-acetyl-neuraminate alpha-2,8-sialyltransferase (sialyltransferase 8E): 140147881, 140147948; alpha-N-acetylneuraminate alpha-2,8-sialyltransferase (sialyltransferase 8A): 140147871.

## Further reactions
- Asialo-GM1 => GM1b. CMP-N-acetylneuraminate + Asialo-GM1 <=> CMP + GM1b (R05957, EC 2.4.3.2). Catalysed by beta-galactoside alpha-2,3-sialyltransferase (sialyltransferase 4B): 140135874.
- GM1b => GD1c. CMP-N-acetylneuraminate + GM1b <=> CMP + GD1c (R05958). Catalysed by alpha-N-acetyl-neuraminate alpha-2,8-sialyltransferase (sialyltransferase 8E): 140147881, 140147948.
- GM1b => GD1a. CMP-N-acetylneuraminate + GM1b <=> CMP + GD1a (R05959, EC 2.4.3.7). Catalysed by N-acetylgalactosaminide alpha-2,6-sialyltransferase (sialyltransferase 7D): 140160623.
- GM1 => GD1a. CMP-N-acetylneuraminate + GM1 <=> CMP + GD1a (R05942, EC 2.4.3.2). Catalysed by beta-galactoside alpha-2,3-sialyltransferase (sialyltransferase 4B): 140135874.
- GD1a => GT1a. CMP-N-acetylneuraminate + GD1a <=> CMP + GT1a (R05943, EC 2.4.3.-). Catalysed by alpha-N-acetyl-neuraminate alpha-2,8-sialyltransferase (sialyltransferase 8E): 140147881, 140147948.
- GM2 => GM3. GM2 + H2O <=> GM3 + N-Acetyl-D-galactosamine (R06004, EC 3.2.1.52). Catalysed by hexosaminidase: 140152954.
- GD1b => GT1b. CMP-N-acetylneuraminate + GD1b <=> CMP + GT1b (R05949, EC 2.4.3.2). Catalysed by beta-galactoside alpha-2,3-sialyltransferase (sialyltransferase 4B): 140135874.
- GT1b => GQ1b. CMP-N-acetylneuraminate + GT1b <=> CMP + GQ1b (R05950, EC 2.4.99.-). Catalysed by alpha-N-acetyl-neuraminate alpha-2,8-sialyltransferase (sialyltransferase 8E): 140147881, 140147948.

## Other genes on the map
- 140167894: acetyl-coenzyme A transporter 1-like [K03372; EC 2.3.1.-]

Name of this pathway: Glycosphingolipid biosynthesis - ganglio series - Amphiura filiformis
KEGG pathway afil00604
Class: Metabolism > Glycan biosynthesis and metabolism
